Thiamine diphosphate biosynthesis in Enterococcus thailandicus

Class: Cofactor biosynthesis. Proteins placed by automatic annotation (unreviewed entries).

Member: tRNA uracil 4-sulfurtransferase (EC 2.8.1.4). Genes: thiI (A6E74_00085, A0A179EUC4)
  [ThiI sulfur-carrier protein]-S-sulfanyl-L-cysteine + a uridine in tRNA + 2 reduced [2Fe-2S]-[ferredoxin] + ATP + H(+) = [ThiI sulfur-carrier protein]-L-cysteine + a 4-thiouridine in tRNA + 2 oxidized [2Fe-2S]-[ferredoxin] + AMP + diphosphate [RHEA:24176]
  [ThiS sulfur-carrier protein]-C-terminal Gly-Gly-AMP + S-sulfanyl-L-cysteinyl-[cysteine desulfurase] + AH2 = [ThiS sulfur-carrier protein]-C-terminal-Gly-aminoethanethioate + L-cysteinyl-[cysteine desulfurase] + A + AMP + 2 H(+) [RHEA:43340]
